Pathway: Bacterial secretion system - Turicibacter faecis
KEGG pathway tfc03070
Organism: Turicibacter faecis (Prokaryotes > Bacteria > other Bacillota > Turicibacter)
Derived from the reference map by orthology, which does not show that the pathway is active here.
Only part of this genome's gene assignments is listed here.
Class: Environmental Information Processing > Membrane transport

Gram-negative bacteria secrete a wide range of proteins whose functions include biogenesis of organelles, such as pilli and flagella, nutrient acquisition, virulence, and efflux of drugs and other toxins. Six distinct secretion systems have been shown to mediate protein export through the inner and outer membranes of Gram-negative bacteria. These pathways are highly conserved throughout the Gram-negative bacterial species. In Gram-positive bacteria, secreted proteins are commonly translocated across the single membrane by the Sec pathway or the two-arginine (Tat) pathway.

## Genes
  secA1 (T23_18090): preprotein translocase subunit SecA [K03070; EC 7.4.2.8]
  secE (T23_00530): preprotein translocase subunit SecE [K03073]
  T23_02560: preprotein translocase subunit SecG [K03075]
  secY (T23_00880): preprotein translocase subunit SecY [K03076]
  ftsY_1 (T23_13220): signal recognition particle subunit SRP54 [K03106; EC 3.6.5.4]
  ftsY_2 (T23_13240): fused signal recognition particle receptor [K03110]
  yajC (T23_14920): preprotein translocase subunit YajC [K03210]
  yidC2 (T23_19370): YidC/Oxa1 family membrane protein insertase [K03217]
